Organism: Mus musculus (translated from human by orthology)

Regulation collected from pathway and interaction resources:
1. Myc (Myc proto-oncogene protein) inhibits [this gene product] [SPIKE; PMID 17093053]
2. Ar (Androgen receptor) regulates transcription of [this gene product] [HTRIdb; PMID 20610535]
3. Stat1 regulates transcription of [this gene product] [PAZAR, ReMap, DoRothEA confidence B; PMID 17558387]

Target: Sec14l1
Identifier: A8Y5H7
Protein name: SEC14-like protein 1